One subsystem of EMBL GEMs Citromicrobium bathyomarinum JL354, a genome-scale metabolic model of Citromicrobium bathyomarinum JL354: 53 reactions and 33 genes.
The model file names no subsystems; reactions are grouped by the subsystem or pathway that their identifiers have in BiGG, VMH, KEGG or MetaCyc, so a group may be only a fragment of its pathway.

reaction | equation | compartment | EC | gene rule | PMID
Acyl-CoA dehydrogenase (butanoyl-CoA) | Butanoyl-CoA + FAD <=> Crotonoyl-CoA + FADH2 | cytosol | 1.3.99.3 | MMEL_RS0100920 or MMEL_RS0106725 or MMEL_RS0107040 or MMEL_RS0107705 or MMEL_RS0110635 | -
3-hydroxyacyl-CoA dehydratase (3-hydroxybutanoyl-CoA) | (S)-3-Hydroxybutanoyl-CoA <=> Crotonoyl-CoA + H2O | cytosol | 4.2.1.55 | MMEL_RS0100575 or MMEL_RS16720 or MMEL_RS0107055 or MMEL_RS0107640 or MMEL_RS0107665 or MMEL_RS16985 or MMEL_RS0108440 or MMEL_RS0113670 | -
Acyl-CoA dehydrogenase (hexanoyl-CoA) | FAD + Hexanoyl-CoA (n-C6:0CoA) <=> FADH2 + Trans-Hex-2-enoyl-CoA | cytosol | 1.3.99.3 | MMEL_RS0100920 or MMEL_RS0106725 or MMEL_RS0107040 or MMEL_RS0107705 or MMEL_RS0110635 | -
3-hydroxyacyl-CoA dehydratase (3-hydroxyhexanoyl-CoA) | (S)-3-Hydroxyhexanoyl-CoA <=> H2O + Trans-Hex-2-enoyl-CoA | cytosol | 4.2.1.74 | MMEL_RS0100575 or MMEL_RS16720 or MMEL_RS0107055 or MMEL_RS0107640 or MMEL_RS0107665 or MMEL_RS16985 or MMEL_RS0108440 or MMEL_RS0113670 | -
Acyl-CoA dehydrogenase (octanoyl-CoA) | FAD + Octanoyl-CoA (n-C8:0CoA) <=> FADH2 + Trans-Oct-2-enoyl-CoA | cytosol | 1.3.99.3 | MMEL_RS0100920 or MMEL_RS0106725 or MMEL_RS0107705 or MMEL_RS0110635 | -
3-hydroxyacyl-CoA dehydratase (3-hydroxyoctanoyl-CoA) | (S)-3-Hydroxyoctanoyl-CoA <=> H2O + Trans-Oct-2-enoyl-CoA | cytosol | 4.2.1.74 | MMEL_RS0100575 or MMEL_RS16720 or MMEL_RS0107055 or MMEL_RS0107640 or MMEL_RS0107665 or MMEL_RS16985 or MMEL_RS0108440 or MMEL_RS0113670 | -
Acyl-CoA dehydrogenase (dodecanoyl-CoA) | Dodecanoyl-CoA (n-C12:0CoA) + FAD => Trans-Dodec-2-enoyl-CoA + FADH2 | cytosol | 1.3.99.3 | MMEL_RS0100920 or MMEL_RS0106725 or MMEL_RS0107705 or MMEL_RS0110635 | -
3-hydroxyacyl-CoA dehydratase (3-hydroxydodecanoyl-CoA) | (S)-3-Hydroxydodecanoyl-CoA <=> Trans-Dodec-2-enoyl-CoA + H2O | cytosol | 4.2.1.74 | MMEL_RS0100575 or MMEL_RS16720 or MMEL_RS0107055 or MMEL_RS0107640 or MMEL_RS0107665 or MMEL_RS16985 or MMEL_RS0108440 or MMEL_RS0113670 | -
Acyl-CoA dehydrogenase (tetradecanoyl-CoA) | FAD + Tetradecanoyl-CoA (n-C14:0CoA) <=> FADH2 + Trans-Tetradec-2-enoyl-CoA | cytosol | 1.3.99.3 | MMEL_RS0100920 or MMEL_RS0106725 or MMEL_RS0107705 or MMEL_RS0110635 | -
3-cis-2-trans-enoyl-CoA isomerase | Tetradecenoyl-CoA (n-C14:1CoA) <=> Trans-Tetradec-2-enoyl-CoA | cytosol | 5.3.3.8 | MMEL_RS0100575 or MMEL_RS16720 or MMEL_RS0107640 or MMEL_RS0107665 or MMEL_RS16985 or MMEL_RS0108440 or MMEL_RS17140 or MMEL_RS0113670 | -
3-hydroxyacyl-CoA dehydratase (3-hydroxytetradecanoyl-CoA) | (S)-3-Hydroxytetradecanoyl-CoA <=> H2O + Trans-Tetradec-2-enoyl-CoA | cytosol | 4.2.1.74 | MMEL_RS0100575 or MMEL_RS16720 or MMEL_RS0107055 or MMEL_RS0107640 or MMEL_RS0107665 or MMEL_RS16985 or MMEL_RS0108440 or MMEL_RS0113670 | -
Acyl-CoA dehydrogenase (octadecanoyl-CoA) | FAD + Stearoyl-CoA (n-C18:0CoA) <=> FADH2 + Trans-Octadec-2-enoyl-CoA | cytosol | - | MMEL_RS0100920 or MMEL_RS0106725 or MMEL_RS0107705 or MMEL_RS0110635 | -
3-cis-2-trans-enoyl-CoA isomerase | Octadecenoyl-CoA (n-C18:1CoA) <=> Trans-Octadec-2-enoyl-CoA | cytosol | 5.3.3.8 | MMEL_RS0100575 or MMEL_RS16720 or MMEL_RS0107640 or MMEL_RS0107665 or MMEL_RS16985 or MMEL_RS0108440 or MMEL_RS17140 or MMEL_RS0113670 | -
3-hydroxyacyl-CoA dehydratase (3-hydroxyoctadecanoyl-CoA) | (S)-3-Hydroxyoctadecanoyl-CoA <=> H2O + Trans-Octadec-2-enoyl-CoA | cytosol | 4.2.1.134 | MMEL_RS0100575 or MMEL_RS16720 or MMEL_RS0107640 or MMEL_RS0107665 or MMEL_RS16985 or MMEL_RS0108440 or MMEL_RS0113670 | -
3-cis-2-trans-enoyl-CoA isomerase | Hexadecenoyl-CoA (n-C16:1CoA) <=> Trans-Hexadec-2-enoyl-CoA | cytosol | 5.3.3.8 | MMEL_RS0100575 or MMEL_RS16720 or MMEL_RS0107640 or MMEL_RS0107665 or MMEL_RS16985 or MMEL_RS0108440 or MMEL_RS17140 or MMEL_RS0113670 | -
Acyl-CoA dehydrogenase (hexadecanoyl-CoA) | FAD + Palmitoyl-CoA (n-C16:0CoA) <=> FADH2 + Trans-Hexadec-2-enoyl-CoA | cytosol | 1.3.99.3 | MMEL_RS0100920 or MMEL_RS0106725 or MMEL_RS0107705 or MMEL_RS0110635 | -
3-hydroxyacyl-CoA dehydratase (3-hydroxyhexadecanoyl-CoA) | (S)-3-Hydroxyhexadecanoyl-CoA <=> H2O + Trans-Hexadec-2-enoyl-CoA | cytosol | 4.2.1.74 | MMEL_RS0100575 or MMEL_RS16720 or MMEL_RS0107055 or MMEL_RS0107640 or MMEL_RS0107665 or MMEL_RS16985 or MMEL_RS0108440 or MMEL_RS0113670 | -
Acetyl-CoA C-acetyltransferase | 2 Acetyl-CoA <=> Acetoacetyl-CoA + CoA | cytosol | 2.3.1.9 | MMEL_RS0100860 or MMEL_RS0100915 or MMEL_RS0104055 or MMEL_RS0107685 or MMEL_RS0113170 | -
3-hydroxyacyl-CoA dehydrogenase (acetoacetyl-CoA) | Acetoacetyl-CoA + H+ + NADH <=> (S)-3-Hydroxybutanoyl-CoA + NAD+ | cytosol | 1.1.1.35 | MMEL_RS0113670 or MMEL_RS0115310 | -
3-hydroxyacyl-CoA dehydrogenase (acetoacetyl-CoA) | (S)-3-Hydroxybutanoyl-CoA + NAD+ => Acetoacetyl-CoA + H+ + NADH | cytosol | 1.1.1.35 | MMEL_RS17140 or MMEL_RS0113670 or MMEL_RS0108470 | -
3-ketoacyl-CoA thiolase | Acetoacetyl-CoA + CoA => 2 Acetyl-CoA | cytosol | 2.3.1.9 | MMEL_RS0109435 or MMEL_RS0113170 | -
Acetyl-CoA C-acyltransferase (butanoyl-CoA) (r) | Acetyl-CoA + Butanoyl-CoA <=> 3-Oxohexanoyl-CoA + CoA | cytosol | 2.3.1.9 | MMEL_RS0100915 or MMEL_RS0107685 or MMEL_RS0113170 | -
3-hydroxyacyl-CoA dehydrogenase (3-oxohexanoyl-CoA) | 3-Oxohexanoyl-CoA + H+ + NADH <=> (S)-3-Hydroxyhexanoyl-CoA + NAD+ | cytosol | 1.1.1.35 | MMEL_RS0113670 or MMEL_RS0115310 | -
3-hydroxyacyl-CoA dehydrogenase (3-oxohexanoyl-CoA) | (S)-3-Hydroxyhexanoyl-CoA + NAD+ => 3-Oxohexanoyl-CoA + H+ + NADH | cytosol | 1.1.1.35 | MMEL_RS17140 or MMEL_RS0113670 or MMEL_RS0108470 | -
Acetyl-CoA C-acyltransferase (hexanoyl-CoA) (r) | Acetyl-CoA + Hexanoyl-CoA (n-C6:0CoA) <=> 3-Oxooctanoyl-CoA + CoA | cytosol | 2.3.1.9 | MMEL_RS0107685 or MMEL_RS0113170 | -
3-hydroxyacyl-CoA dehydrogenase (3-oxooctanoyl-CoA) | 3-Oxooctanoyl-CoA + H+ + NADH <=> (S)-3-Hydroxyoctanoyl-CoA + NAD+ | cytosol | 1.1.1.35 | MMEL_RS0113670 or MMEL_RS0115310 | -
3-hydroxyacyl-CoA dehydrogenase (3-oxooctanoyl-CoA) | (S)-3-Hydroxyoctanoyl-CoA + NAD+ => 3-Oxooctanoyl-CoA + H+ + NADH | cytosol | 1.1.1.35 | MMEL_RS17140 or MMEL_RS0113670 or MMEL_RS0108470 | -
Acetyl-CoA C-acyltransferase (octanoyl-CoA) (r) | Acetyl-CoA + Octanoyl-CoA (n-C8:0CoA) <=> 3-Oxodecanoyl-CoA + CoA | cytosol | 2.3.1.9 | MMEL_RS0107685 or MMEL_RS0113170 | -
3-hydroxyacyl-CoA dehydrogenase (3-oxodecanoyl-CoA) | 3-Oxodecanoyl-CoA + H+ + NADH <=> (S)-3-Hydroxydecanoyl-CoA + NAD+ | cytosol | 1.1.1.35 | MMEL_RS0113670 or MMEL_RS0115310 | -
3-hydroxyacyl-CoA dehydratase (3-hydroxydecanoyl-CoA) | (S)-3-Hydroxydecanoyl-CoA <=> Trans-Dec-2-enoyl-CoA + H2O | cytosol | 4.2.1.74 | MMEL_RS0100575 or MMEL_RS16720 or MMEL_RS0107055 or MMEL_RS0107640 or MMEL_RS0107665 or MMEL_RS16985 or MMEL_RS0108440 or MMEL_RS0113670 | -
Acyl-CoA dehydrogenase (decanoyl-CoA) | Decanoyl-CoA (n-C10:0CoA) + FAD <=> Trans-Dec-2-enoyl-CoA + FADH2 | cytosol | 1.3.99.3 | MMEL_RS0100920 or MMEL_RS0106725 or MMEL_RS0107705 or MMEL_RS0110635 | -
3-hydroxyacyl-CoA dehydrogenase (3-oxodecanoyl-CoA) | (S)-3-Hydroxydecanoyl-CoA + NAD+ => 3-Oxodecanoyl-CoA + H+ + NADH | cytosol | 1.1.1.35 | MMEL_RS17140 or MMEL_RS0113670 or MMEL_RS0108470 | -
Acetyl-CoA C-acyltransferase (dodecanoyl-CoA) (r) | Acetyl-CoA + Dodecanoyl-CoA (n-C12:0CoA) <=> 3-Oxotetradecanoyl-CoA + CoA | cytosol | 2.3.1.9 | MMEL_RS0107685 or MMEL_RS0113170 | -
3-hydroxyacyl-CoA dehydrogenase (3-oxotetradecanoyl-CoA) | 3-Oxotetradecanoyl-CoA + H+ + NADH <=> (S)-3-Hydroxytetradecanoyl-CoA + NAD+ | cytosol | 1.1.1.35 | MMEL_RS0113670 or MMEL_RS0115310 | -
3-hydroxyacyl-CoA dehydrogenase (3-oxotetradecanoyl-CoA) | (S)-3-Hydroxytetradecanoyl-CoA + NAD+ => 3-Oxotetradecanoyl-CoA + H+ + NADH | cytosol | 1.1.1.35 | MMEL_RS17140 or MMEL_RS0113670 or MMEL_RS0108470 | -
Acetyl-CoA C-acyltransferase (tetradecanoyl-CoA) (r) | Acetyl-CoA + Tetradecanoyl-CoA (n-C14:0CoA) <=> 3-Oxohexadecanoyl-CoA + CoA | cytosol | 2.3.1.9 | MMEL_RS0107685 or MMEL_RS0113170 | -
3-hydroxyacyl-CoA dehydrogenase (3-oxohexadecanoyl-CoA) | 3-Oxohexadecanoyl-CoA + H+ + NADH <=> (S)-3-Hydroxyhexadecanoyl-CoA + NAD+ | cytosol | 1.1.1.35 | MMEL_RS0113670 or MMEL_RS0115310 | -
3-hydroxyacyl-CoA dehydrogenase (3-oxohexadecanoyl-CoA) | (S)-3-Hydroxyhexadecanoyl-CoA + NAD+ => 3-Oxohexadecanoyl-CoA + H+ + NADH | cytosol | 1.1.1.35 | MMEL_RS17140 or MMEL_RS0113670 or MMEL_RS0108470 | -
Acetyl-CoA acyltransferase (hexadecanoyl-CoA), (r) | 3-Oxooctadecanoyl-CoA + CoA <=> Acetyl-CoA + Palmitoyl-CoA (n-C16:0CoA) | cytosol | - | MMEL_RS0107685 or MMEL_RS0113170 | -
Acetyl-CoA carboxylase | Acetyl-CoA + ATP + Bicarbonate => ADP + H+ + Malonyl-CoA + Phosphate | cytosol | 6.4.1.2 | accD and MMEL_RS0108935 and accC and WP_029140494.1 | -
Malonyl-CoA-ACP transacylase | Acyl carrier protein + Malonyl-CoA <=> CoA + Malonyl-[acyl-carrier protein] | cytosol | 2.3.1.86 | fabD | -
Beta-ketoacyl-ACP synthase | Acetyl-ACP + H+ + Malonyl-[acyl-carrier protein] => Acyl carrier protein + Acetoacetyl-ACP + CO2 | cytosol | 2.3.1.86 | MMEL_RS0113995 or fabF or MMEL_RS0102475 | -
Acetyl-CoA ACP transacylase | Acyl carrier protein + Acetyl-CoA <=> Acetyl-ACP + CoA | cytosol | 2.3.1.86 | MMEL_RS0113995 or fabF or MMEL_RS0102475 or (MMEL_RS0114240 and MMEL_RS0102475) | -
Beta-ketoacyl-ACP synthase (2) | Acetyl-CoA + H+ + Malonyl-[acyl-carrier protein] => Acetoacetyl-ACP + CO2 + CoA | cytosol | 2.3.1.180 | MMEL_RS0113995 or fabF or MMEL_RS0102475 | -
3-hydroxy-myristoyl-ACP synthesis | Dodecanoyl-ACP (n-C12:0ACP) + 2 H+ + Malonyl-[acyl-carrier protein] + NADPH => (R)-3-Hydroxytetradecanoyl-[acyl-carrier protein] + Acyl carrier protein + CO2 + NADP+ | cytosol | - | fabF and fabG | -
Malonyl-ACP decarboxylase | H+ + Malonyl-[acyl-carrier protein] => Acetyl-ACP + CO2 | cytosol | 4.1.1.87 | MMEL_RS0113995 or fabF or MMEL_RS0102475 | -
Acetyl-CoA C-acyltransferase (decanoyl-CoA) (r) | 3-Oxododecanoyl-CoA + CoA => Acetyl-CoA + Decanoyl-CoA (n-C10:0CoA) | cytosol | 2.3.1.9 | MMEL_RS0107685 or MMEL_RS0113170 | -
CDP-Diacylglycerol pyrophostatase (Ecoli) | H2O + 0.02 CDPdiacylglycerol (E coli) => CMP + 2 H+ + 0.02 Phosphatidate (E.coli) | cytosol | - | - | -
CDP-Diacylglycerol synthetase (Ecoli) | CTP + H+ + 0.02 Phosphatidate (E.coli) <=> Diphosphate + 0.02 CDPdiacylglycerol (E coli) | cytosol | - | MMEL_RS0114045 | -
3-hydroxyacyl-CoA dehydrogenase (3-oxododecanoyl-CoA) | 3-Oxododecanoyl-CoA + H+ + NADH <=> (S)-3-Hydroxydodecanoyl-CoA + NAD+ | cytosol | 1.1.1.35 | MMEL_RS0113670 or MMEL_RS0115310 | -
3-hydroxyacyl-CoA dehydrogenase (3-oxododecanoyl-CoA) | (S)-3-Hydroxydodecanoyl-CoA + NAD+ => 3-Oxododecanoyl-CoA + H+ + NADH | cytosol | 1.1.1.35 | MMEL_RS17140 or MMEL_RS0113670 or MMEL_RS0108470 | -
3-hydroxyacyl-CoA dehydrogenase (3-oxooctadecanoyl-CoA), peroxisomal | 3-Oxooctadecanoyl-CoA + H+ + NADH <=> (S)-3-Hydroxyoctadecanoyl-CoA + NAD+ | cytosol | 1.1.1.35 | MMEL_RS0113670 or MMEL_RS0115310 | -
3-hydroxyacyl-CoA dehydrogenase (3-oxooctadecanoyl-CoA) | (S)-3-Hydroxyoctadecanoyl-CoA + NAD+ => 3-Oxooctadecanoyl-CoA + H+ + NADH | cytosol | 1.1.1.35 | MMEL_RS17140 or MMEL_RS0113670 | -

Genes: MMEL_RS0100860, MMEL_RS0100915, MMEL_RS0104055, MMEL_RS0107685, MMEL_RS0113170, accD, MMEL_RS0108935, accC, WP_029140494.1, MMEL_RS0100920, MMEL_RS0106725, MMEL_RS0107040, MMEL_RS0107705, MMEL_RS0110635, MMEL_RS0113995, fabF, MMEL_RS0102475, MMEL_RS0114240, MMEL_RS0100575, MMEL_RS16720, MMEL_RS0107640, MMEL_RS0107665, MMEL_RS16985, MMEL_RS0108440, MMEL_RS17140, MMEL_RS0113670, MMEL_RS0114045, MMEL_RS0107055, MMEL_RS0115310, MMEL_RS0108470, fabG, MMEL_RS0109435, fabD

Subsystem: Membrane Lipid Metabolism